Nitrogen metabolism - Levilactobacillus namurensis
KEGG pathway lna00910
Organism: Levilactobacillus namurensis (Prokaryotes > Bacteria > Bacilli > Levilactobacillus)
The steps and any description are KEGG's general ones. This genome's genes are matched to them by orthology.
Class: Metabolism > Energy metabolism

The biological process of the nitrogen cycle is a complex interplay among different microorganisms catalyzing different reactions, where nitrogen is found in various oxidation states ranging from +5 in nitrate to -3 in ammonia. The core nitrogen cycle involves four reduction pathways and two oxidation pathways. Nitrogen fixation is the process of reducing atmospheric molecular nitrogen to ammonia, a biologically useful reduced form incorporated into amino acids and other vital compounds. The ability of fixing atmospheric nitrogen by the nitrogenase enzyme complex is present in restricted prokaryotes (diazotrophs). The other reduction pathways are assimilatory nitrate reduction and dissimilatory nitrate reduction both for conversion to ammonia, and denitrification. Denitrification is a respiration in which nitrate or nitrite is reduced as a terminal electron acceptor under low oxygen or anoxic conditions, producing gaseous nitrogen compounds (N2, NO and N2O) to the atmosphere. The two oxidation pathways are nitrification and anaerobic ammonium oxidation (anammox). Nitrification is the oxidation of ammonia (NH3) with oxygen into nitrite followed by the oxidation of nitrite into nitrate. The first step is performed by ammonia-oxidizing microorganisms (e.g., Nitrosomonas and Nitrosococcus) and the second step by nitrite-oxidizing microorganisms (e.g., Nitrobacter). Anammox is a biochemical process of oxidizing ammonium (NH4+) into dinitrogen gas (N2) using nitrite as an electron acceptor. It occurs in the anammoxosome, a membrane bound compartment inside the cytoplasm, of anammox bacteria (e.g., Planctomycetes).

Reactions:
* Carbamoyl phosphate => Carbamate. ATP + Carbamate <=> ADP + Carbamoyl phosphate (R01395, EC 2.7.2.2). Catalysed by carbamate kinase: arcC (RIN67_00850), arcC (RIN67_11645), arcC (RIN67_11680).
* Ammonia => L-Glutamine. ATP + L-Glutamate + Ammonia <=> ADP + Orthophosphate + L-Glutamine (R00253, EC 6.3.1.2). Catalysed by glutamine synthetase: glnA (RIN67_05715).
